Minicystis-rosea (paromita98/RECONSTRUCTION-OF-GENOME-SCALE-METABOLIC-MODEL): oxalate degradation III
Organism: Minicystis rosea
4 reactions and 1 gene.

reaction | equation | compartment | EC | gene rule | PMID
rxn00326_c0: Glyoxylate:NADP+ oxidoreductase (CoA-oxalylating) | NADP + CoA + Glyoxalate ⇌ NADPH + Oxalyl-CoA | cytosol | 1.2.1.17 | - | -
rxn01136_c0: Succinyl-CoA:oxalate CoA-transferase | H+ + Oxalate + Succinyl-CoA ⇌ Succinate + Oxalyl-CoA | cytosol | 2.8.3.2 | - | -
rxn01395_c0: oxalyl-CoA carboxy-lyase (formyl-CoA-forming) | H+ + Oxalyl-CoA → CO2 + Formyl-CoA | cytosol | 4.1.1.8 | NZ_CP016211_1_11043559_11041991 | -
rxn00372_c0: Formyl-CoA hydrolase | H2O + Formyl-CoA → 2 H+ + CoA + Formate | cytosol | 3.1.2.10 | - | -